Pathway: N-Glycan biosynthesis - Alexandromys fortis (reed vole)
KEGG pathway mfot00510
Organism: Alexandromys fortis (reed vole) (Eukaryotes > Animals > Mammals > Rodents)
Projected from a reference pathway through KEGG orthologs, so not all of it need apply to this organism.
Class: Metabolism > Glycan biosynthesis and metabolism

N-glycans or asparagine-linked glycans are major constituents of glycoproteins in eukaryotes. N-glycans are covalently attached to asparagine with the consensus sequence of Asn-X-Ser/Thr by an N-glycosidic bond, GlcNAc b1- Asn. Biosynthesis of N-glycans begins on the cytoplasmic face of the ER membrane with the transferase reaction of UDP-GlcNAc and the lipid-like precursor P-Dol (dolichol phosphate) to generate GlcNAc a1- PP-Dol. After sequential addition of monosaccharides by ALG glycosyltransferases, the N-glycan precursor is attached by the OST (oligosaccharyltransferase) complex to the polypeptide chain that is being synthesized and translocated through the ER membrane. The protein-bound N-glycan precursor is subsequently trimmed, extended, and modified in the ER and Golgi by a complex series of reactions catalyzed by membrane-bound glycosidases and glycosyltransferases. N-glycans thus synthesized are classified into three types: high-mannose type, complex type, and hybrid type. Defects in N-glycan biosynthesis lead to a variety of human diseases known as congenital disorders of glycosylation.

## N-glycan precursor biosynthesis (module M00055, complete in this genome)
1) Dolichyl phosphate => N-Acetyl-D-glucosaminyldiphosphodolichol. UDP-N-acetyl-alpha-D-glucosamine + Dolichyl phosphate <=> UMP + N-Acetyl-D-glucosaminyldiphosphodolichol (R05969, EC 2.7.8.15). Catalysed by UDP-N-acetylglucosamine--dolichyl-phosphate N-acetylglucosaminephosphotransferase: Dpagt1 (126510000).
2) N-Acetyl-D-glucosaminyldiphosphodolichol => N,N'-Chitobiosyldiphosphodolichol. UDP-N-acetyl-D-glucosamine + N-Acetyl-D-glucosaminyldiphosphodolichol <=> UDP + N,N'-Chitobiosyldiphosphodolichol (R05970, EC 2.4.1.141). Catalysed by beta-1,4-N-acetylglucosaminyltransferase: Alg13 (126491491); beta-1,4-N-acetylglucosaminyltransferase: Alg14 (126503703).
3) N,N'-Chitobiosyldiphosphodolichol => (GlcNAc)2 (Man)1 (PP-Dol)1. GDP-D-mannose + N,N'-Chitobiosyldiphosphodolichol <=> GDP + G00003 (R05972, EC 2.4.1.142). Catalysed by beta-1,4-mannosyltransferase: Alg1 (126496787).
4) (GlcNAc)2 (Man)1 (PP-Dol)1 => (GlcNAc)2 (Man)2 (PP-Dol)1. GDP-D-mannose + G00003 <=> GDP + G00004 (R05973, EC 2.4.1.132). Catalysed by alpha-1,3/alpha-1,6-mannosyltransferase: Alg2 (126509850).
5) (GlcNAc)2 (Man)2 (PP-Dol)1 => (GlcNAc)2 (Man)3 (PP-Dol)1. GDP-D-mannose + G00004 <=> GDP + G00005 (R06238, EC 2.4.1.257). Catalysed by alpha-1,3/alpha-1,6-mannosyltransferase: Alg2.
6) (GlcNAc)2 (Man)3 (PP-Dol)1 => (GlcNAc)2 (Man)4 (PP-Dol)1. G00005 + GDP-D-mannose <=> G10526 + GDP (R06127, EC 2.4.1.131). Catalysed by alpha-1,2-mannosyltransferase: Alg11 (126498832).
7) (GlcNAc)2 (Man)4 (PP-Dol)1 => (GlcNAc)2 (Man)5 (PP-Dol)1. G10526 + GDP-D-mannose <=> G00006 + GDP (R06128, EC 2.4.1.131). Catalysed by alpha-1,2-mannosyltransferase: Alg11.
8) (GlcNAc)2 (Man)5 (PP-Dol)1 => (GlcNAc)2 (Man)6 (PP-Dol)1. Dolichyl phosphate D-mannose + G00006 <=> Dolichyl phosphate + G10595 (R06258, EC 2.4.1.258). Catalysed by alpha-1,3-mannosyltransferase: Alg3 (126504192).
9) (GlcNAc)2 (Man)6 (PP-Dol)1 => (GlcNAc)2 (Man)7 (PP-Dol)1. Dolichyl phosphate D-mannose + G10595 <=> Dolichyl phosphate + G10596 (R06259, EC 2.4.1.259). Catalysed by alpha-1,2-mannosyltransferase: Alg9 (126509977).
10) (GlcNAc)2 (Man)7 (PP-Dol)1 => (GlcNAc)2 (Man)8 (PP-Dol)1. Dolichyl phosphate D-mannose + G10596 <=> Dolichyl phosphate + G10597 (R06260, EC 2.4.1.260). Catalysed by alpha-1,6-mannosyltransferase: Alg12 (126493138).
11) (GlcNAc)2 (Man)8 (PP-Dol)1 => (GlcNAc)2 (Man)9 (PP-Dol)1. Dolichyl phosphate D-mannose + G10597 <=> Dolichyl phosphate + G00007 (R06261, EC 2.4.1.261). Catalysed by alpha-1,2-mannosyltransferase: Alg9.
12) From the substrate of step 1: Dolichyl phosphate => Dolichyl beta-D-glucosyl phosphate. UDP-glucose + Dolichyl phosphate <=> UDP + Dolichyl beta-D-glucosyl phosphate (R01005, EC 2.4.1.117). Catalysed by dolichyl-phosphate beta-glucosyltransferase: 126487458.
13) Dolichyl beta-D-glucosyl phosphate + (GlcNAc)2 (Man)9 (PP-Dol)1 => (Glc)1 (GlcNAc)2 (Man)9 (PP-Dol)1. Dolichyl D-glucosyl phosphate + G00007 <=> Dolichyl phosphate + G10598 (R06262, EC 2.4.1.267). Catalysed by alpha-1,3-glucosyltransferase: Alg6 (126498002).
14) (Glc)1 (GlcNAc)2 (Man)9 (PP-Dol)1 => (Glc)2 (GlcNAc)2 (Man)9 (PP-Dol)1. Dolichyl D-glucosyl phosphate + G10598 <=> Dolichyl phosphate + G10599 (R06263, EC 2.4.1.265). Catalysed by alpha-1,3-glucosyltransferase: Alg8 (126508990).
15) (Glc)2 (GlcNAc)2 (Man)9 (PP-Dol)1 => (Glc)3 (GlcNAc)2 (Man)9 (PP-Dol)1. Dolichyl D-glucosyl phosphate + G10599 <=> Dolichyl phosphate + G00008 (R06264, EC 2.4.1.256). Catalysed by alpha-1,2-glucosyltransferase: Alg10 (126492849).

## N-glycan biosynthesis, complex type (module M00075, complete in this genome)
1) (GlcNAc)3 (Man)5 (Asn)1 => (GlcNAc)3 (Man)3 (Asn)1. G00013 + 2 H2O <=> G00014 + 2 alpha-D-Mannose (R05984, EC 3.2.1.114). Catalysed by alpha-mannosidase II: Man2a1 (126508290), Man2a2 (126508667).
2) (GlcNAc)3 (Man)3 (Asn)1 => (GlcNAc)4 (Man)3 (Asn)1. UDP-N-acetyl-D-glucosamine + G00014 <=> UDP + G00015 (R05985, EC 2.4.1.143). Catalysed by alpha-1,6-mannosyl-glycoprotein beta-1,2-N-acetylglucosaminyltransferase: Mgat2 (126508425).
3) (GlcNAc)4 (Man)3 (Asn)1 => (GlcNAc)5 (Man)3 (Asn)1. UDP-N-acetyl-D-glucosamine + G00015 <=> UDP + G00019 (R05986, EC 2.4.1.144). Catalysed by beta-1,4-mannosyl-glycoprotein beta-1,4-N-acetylglucosaminyltransferase: Mgat3 (126515733).
4) From the product of step 2: (GlcNAc)4 (Man)3 (Asn)1 => (GlcNAc)5 (Man)3 (Asn)1. UDP-N-acetyl-D-glucosamine + G00015 <=> UDP + G00020 (R05987, EC 2.4.1.145). Catalysed by alpha-1,3-mannosylglycoprotein beta-1,4-N-acetylglucosaminyltransferase A/B: Mgat4a (126496899), Mgat4b (126511468), Mgat4d (126513289).
5) (GlcNAc)5 (Man)3 (Asn)1 => (GlcNAc)6 (Man)3 (Asn)1. UDP-N-acetyl-D-glucosamine + G00020 <=> UDP + G00021 (R05991, EC 2.4.1.155). Catalysed by alpha-1,3(6)-mannosylglycoprotein beta-1,6-N-acetyl-glucosaminyltransferase: 126513228; mannosyl alpha-1,6-glycoprotein beta-1,6-N-acetyl-glucosaminyltransferase, isozyme B: Mgat5b (126500318).
6) (GlcNAc)6 (Man)3 (Asn)1 => (GlcNAc)7 (Man)3 (Asn)1. UDP-N-acetyl-D-glucosamine + G00021 <=> UDP + G00022 (R05992, EC 2.4.1.201). Catalysed by alpha-1,3-mannosylglycoprotein beta-1,4-N-acetylglucosaminyltransferase C: Mgat4c (126497500).
7) From the product of step 2: (GlcNAc)4 (Man)3 (Asn)1 => Core fucose. GDP-L-fucose + G00015 <=> GDP + Core fucose (R05988, EC 2.4.1.68). Catalysed by glycoprotein 6-alpha-L-fucosyltransferase: Fut8 (126511470).
8) Core fucose => (Gal)2 (GlcNAc)4 (LFuc)1 (Man)3 (Asn)1. 2 UDP-D-galactose + Core fucose <=> 2 UDP + G00017 (R05989, EC 2.4.1.38). Catalysed by beta-1,4-galactosyltransferase 1: B4galt1 (126509804); beta-1,4-galactosyltransferase 2: B4galt2 (126513113); beta-1,4-galactosyltransferase 3: B4galt3 (126502222).
9) (Gal)2 (GlcNAc)4 (LFuc)1 (Man)3 (Asn)1 => DS 3. 2 CMP-N-acetylneuraminate + G00017 <=> 2 CMP + DS 3 (R05990, EC 2.4.3.1). Catalysed by beta-galactoside alpha-2,6-sialyltransferase (sialyltransferase 1): St6gal1 (126512283).

## N-glycan precursor trimming (module M00073, complete in this genome)
1) (Glc)3 (GlcNAc)2 (Man)9 (Asn)1 => (Glc)2 (GlcNAc)2 (Man)9 (Asn)1. H2O + G00009 <=> beta-D-Glucose + G00171 (R05979, EC 3.2.1.106). Catalysed by mannosyl-oligosaccharide glucosidase: Mogs (126515332).
2) (Glc)2 (GlcNAc)2 (Man)9 (Asn)1 => (Glc)1 (GlcNAc)2 (Man)9 (Asn)1. H2O + G00171 <=> D-Glucose + G00010 (R05980, EC 3.2.1.207). Catalysed by mannosyl-oligosaccharide alpha-1,3-glucosidase: Ganab (126498491).
3) (Glc)1 (GlcNAc)2 (Man)9 (Asn)1 => (GlcNAc)2 (Man)9 (Asn)1. H2O + G00010 <=> D-Glucose + G00011 (R05981, EC 3.2.1.207). Catalysed by mannosyl-oligosaccharide alpha-1,3-glucosidase: Ganab.
4) (GlcNAc)2 (Man)9 (Asn)1 => (GlcNAc)2 (Man)8 (Asn)1. H2O + G00011 <=> D-Mannose + G10694 (R06722, EC 3.2.1.209). Catalysed by endoplasmic reticulum Man9GlcNAc2 1,2-alpha-mannosidase: Man1b1 (126509260).
5) (GlcNAc)2 (Man)8 (Asn)1 => (GlcNAc)2 (Man)5 (Asn)1. G10694 + 3 H2O <=> G00012 + 3 D-Mannose (R12479, EC 3.2.1.113). Catalysed by mannosyl-oligosaccharide alpha-1,2-mannosidase: Man1a1 (126498979), Man1c1 (126509627), Man1a2 (126510777).

## Further reactions
* (Glc)3 (GlcNAc)2 (Man)9 (PP-Dol)1 + Protein asparagine => Dolichyl diphosphate + (Glc)3 (GlcNAc)2 (Man)9 (Asn)1. Protein asparagine + G00008 <=> Dolichyl diphosphate + G00009 (R05976, EC 2.4.99.18). Catalysed by dolichyl-diphosphooligosaccharide---protein glycosyltransferase: Stt3a (126490641), Stt3b (126491128); dolichyl-diphosphooligosaccharide---protein glycosyltransferase subunit 1 (ribophorin I): Rpn1 (126515608); dolichyl-diphosphooligosaccharide---protein glycosyltransferase subunit 2 (ribophorin II): Rpn2 (126507044); dolichyl-diphosphooligosaccharide---protein glycosyltransferase subunit DAD1/OST2: Dad1 (126509732); dolichyl-diphosphooligosaccharide---protein glycosyltransferase subunit DDOST/WBP1: Ddost (126508053); oligosaccharyltransferase complex subunit OSTC: Ostc (126509189); dolichyl-diphosphooligosaccharide--protein glycosyltransferase subunit KCP2: Krtcap2 (126486493).
* Dolichol => Dolichyl phosphate. CTP + Dolichol <=> CDP + Dolichyl phosphate (R01018, EC 2.7.1.108). Catalysed by dolichol kinase: Dolk (126509234).
* GDP-mannose + Dolichyl phosphate => Dolichyl phosphate D-mannose. GDP-mannose + Dolichyl phosphate <=> GDP + Dolichyl phosphate D-mannose (R01009, EC 2.4.1.83). Catalysed by dolichol-phosphate mannosyltransferase: Dpm1 (126487403); dolichol phosphate-mannose biosynthesis regulatory protein: Dpm2 (126509421); dolichol-phosphate mannosyltransferase subunit 3: Dpm3 (126516154).
* (GlcNAc)2 (Man)5 (Asn)1 => (GlcNAc)3 (Man)5 (Asn)1. UDP-N-acetyl-D-glucosamine + G00012 <=> UDP + G00013 (R05983, EC 2.4.1.101). Catalysed by alpha-1,3-mannosyl-glycoprotein beta-1,2-N-acetylglucosaminyltransferase: Mgat1 (126511411).
* Dolichyl diphosphate => Dolichyl phosphate. Dolichyl diphosphate + H2O <=> Dolichyl phosphate + Orthophosphate (R01004, EC 3.6.1.43). Catalysed by dolichyldiphosphatase: Dolpp1 (126509313).
* Polyprenol => Dolichol. Dolichol + NADP+ <=> Polyprenol + NADPH + H+ (R12299, EC 1.3.1.94). Catalysed by 3-oxo-5-alpha-steroid 4-dehydrogenase 3 / polyprenol reductase: Srd5a3 (126506599).
* Polyprenol => ditrans,polycis-Polyprenal. Polyprenol + NAD+ <=> ditrans,polycis-Polyprenal + NADH + H+ (R13402, EC 1.1.1.441). Catalysed by polyprenol dehydrogenase [NAD(P)H]: Dhrsx (126499225).
* ditrans,polycis-Polyprenal => Dolichal. Dolichal + NADP+ <=> ditrans,polycis-Polyprenal + NADPH + H+ (R13444, EC 1.3.1.94). Catalysed by 3-oxo-5-alpha-steroid 4-dehydrogenase 3 / polyprenol reductase: Srd5a3.
* Dolichal => Dolichol. Dolichol + NADP+ <=> Dolichal + NADPH + H+ (R13403, EC 1.1.1.441). Catalysed by polyprenol dehydrogenase [NAD(P)H]: Dhrsx.

## Interactions and regulation (reference wiring, genes placed by orthology)
* Key: -> activation, -| inhibition, => induced expression, =| repressed expression, --- binding, -+- dissociation, ..> indirect effect, -/- lost interaction, ... state change.
* Man1b1 is linked to Man1a1/Man1c1/Man1a2 (relation type not given)
* Man1a1/Man1c1/Man1a2 is linked to Mgat1 (relation type not given)

## Other genes on the map
* St6gal2 (126512641): beta-galactoside alpha-2,6-sialyltransferase 2 isoform X1 [K00779; EC 2.4.3.1]

## Modules complete in this genome
* N-glycan precursor biosynthesis (M00055)
* N-glycosylation by oligosaccharyltransferase (M00072)
* N-glycan precursor trimming (M00073)
* N-glycan biosynthesis, complex type (M00075)
